Phospholipid metabolism in Nesterenkonia sphaerica

Class: Lipid metabolism. Proteins placed by automatic annotation (unreviewed entries).

Other members. Genes: pgsA (FEF27_07695, A0A5R9AAH7)
